Bladder cancer - Dipodomys spectabilis (banner-tailed kangaroo rat)
KEGG pathway dsp05219
Organism: Dipodomys spectabilis (banner-tailed kangaroo rat) (Eukaryotes > Animals > Mammals > Rodents)
Genes are placed on KEGG's reference pathway by orthology. The organism may not use every step.
Class: Human Diseases > Cancer: specific types

Interactions and regulation (reference wiring, genes placed by orthology):
- Key: -> activation, -| inhibition, => induced expression, =| repressed expression, --- binding, -+- dissociation, ..> indirect effect, -/- lost interaction, ... state change.
- Hras -> Braf/Raf1/Araf
- Braf/Raf1/Araf -> Map2k1/Map2k2 (phosphorylation)
- Map2k1/Map2k2 -> Mapk1/Mapk3 (phosphorylation)
- Mapk1/Mapk3 -> Rps6ka5 (phosphorylation)
- Fgfr3 ..> Hras/Kras/Nras
- Hras/Kras/Nras -> Braf/Raf1/Araf
- Rassf1 -/- Hras/Kras/Nras
- Dapk3/Dapk1/Dapk2 -/- Mapk1/Mapk3
- 122118979 [CDKN2A] -/- Mdm2
- Mdm2 -| Tp53
- Cdkn1a -/- the complex of Cdk4 + Ccnd1
- the complex of Cdk4 + Ccnd1 phosphorylates Rb1
- 122118979 [CDKN2A] -/- the complex of Cdk4 + Ccnd1
- E2f1/E2f2/E2f3 -+- Rb1
- Egf -> Erbb2; Egfr

Genes:
- Tymp (122123562): thymidine phosphorylase [K00758; EC 2.4.2.4]
- Mmp1 (122110407): interstitial collagenase [K01388; EC 3.4.24.7]
- Mmp2 (122116321): 72 kDa type IV collagenase [K01398; EC 3.4.24.24]
- Mmp9 (122120286): matrix metalloproteinase-9 [K01403; EC 3.4.24.35]
- Cdk4 (122124085): cyclin-dependent kinase 4 [K02089; EC 2.7.11.22]
- Hras (122095011): GTPase HRas isoform X1 [K02833]
- Egf (122127051): pro-epidermal growth factor [K04357]
- Egfr (122112209): epidermal growth factor receptor isoform X1 [K04361; EC 2.7.10.1]
- Braf (122105936): serine/threonine-protein kinase B-raf isoform X1 [K04365; EC 2.7.11.1]
- Raf1 (122107826): RAF proto-oncogene serine/threonine-protein kinase isoform X1 [K04366; EC 2.7.11.1]
- Map2k1 (122114391): dual specificity mitogen-activated protein kinase kinase 1 isoform X1 [K04368; EC 2.7.12.2]
- Map2k2 (122099331): dual specificity mitogen-activated protein kinase kinase 2 [K04369; EC 2.7.12.2]
- Mapk1 (122095844): mitogen-activated protein kinase 1 [K04371; EC 2.7.11.24]
- Mapk3 (122096287): mitogen-activated protein kinase 3 [K04371; EC 2.7.11.24]
- Myc (122102408): myc proto-oncogene protein [K04377]
- Rps6ka5 (122118761): ribosomal protein S6 kinase alpha-5 [K04445; EC 2.7.11.1]
- Tp53 (122100440): cellular tumor antigen p53 [K04451]
- Ccnd1 (122099882): G1/S-specific cyclin-D1 [K04503]
- Erbb2 (122103204): receptor tyrosine-protein kinase erbB-2 [K05083; EC 2.7.10.1]
- Fgfr3 (122100692): fibroblast growth factor receptor 3 isoform X1 [K05094; EC 2.7.10.1]
- Vegfa (122101493): vascular endothelial growth factor A [K05448]
- Cdh1 (122126091): cadherin-1 [K05689]
- Src (122120491): proto-oncogene tyrosine-protein kinase Src [K05704; EC 2.7.10.2]
- Rb1 (122112815): retinoblastoma-associated protein [K06618]
- E2f3 (122107009): transcription factor E2F3 isoform X1 [K06620]
- 122118979: cyclin-dependent kinase inhibitor 2A [K06621]
- Cdkn1a (122111380): cyclin-dependent kinase inhibitor 1 [K06625]
- Mdm2 (122124078): E3 ubiquitin-protein ligase Mdm2 isoform X1 [K06643; EC 2.3.2.27]
- Kras (122098841): GTPase KRas isoform X1 [K07827]
- Nras (122118367): GTPase NRas [K07828]
- Hbegf (122118157): proheparin-binding EGF-like growth factor [K08523]
- Dapk3 (122099296): death-associated protein kinase 3 [K08803; EC 2.7.11.1]
- Dapk1 (122113604): death-associated protein kinase 1 [K08803; EC 2.7.11.1]
- Dapk2 (122114680): death-associated protein kinase 2 [K08803; EC 2.7.11.1]
- Araf (122098764): serine/threonine-protein kinase A-Raf [K08845; EC 2.7.11.1]
- E2f2 (122115181): transcription factor E2F2 isoform X1 [K09389]
- Rassf1 (122095693): ras association domain-containing protein 1 isoform X1 [K09850]
- Cxcl8 (122106900): interleukin-8 [K10030]
- Thbs1 (122114333): thrombospondin-1 [K16857]
- E2f1 (122120305): transcription factor E2F1 isoform X1 [K17454]
- Upk3a (122102165): uroplakin-3a isoform X1 [K19520]
